Pathway: Quorum sensing - Chelatococcus sp. CO-6
KEGG pathway chel02024
Organism: Chelatococcus sp. CO-6 (Prokaryotes > Bacteria > Alphaproteobacteria > Chelatococcus)
Derived from the reference map by orthology, which does not show that the pathway is active here.
Class: Cellular Processes > Cellular community - prokaryotes

Interactions and regulation (reference wiring, genes placed by orthology)
  AL346_15205 [bjaI]/AL346_16885 [bjaI] is linked to AL346_15210 [bjaR1] via N-(4-Coumaroyl)-L-homoserine lactone.
  AL346_15210 [bjaR1] induces expression of AL346_15205 [bjaI]/AL346_16885 [bjaI].
  AL346_03460 [crp]/AL346_10405 [crp]/AL346_15075 [crp] induces expression of AL346_08340 [zur].

Genes
  AL346_17980: RNA-binding protein [K03666]
  AL346_17840: anthranilate synthase [K01657; EC 4.1.3.27]
  AL346_17835: anthranilate synthase [K01658; EC 4.1.3.27]
  AL346_24265: hypothetical protein [K12990; EC 2.4.1.-]
  AL346_14450: phospho-2-dehydro-3-deoxyheptonate aldolase [K01626; EC 2.5.1.54]
  AL346_01580: phenazine biosynthesis protein PhzF [K06998; EC 5.3.3.17]
  AL346_12350: Fis family transcriptional regulator [K07667]
  AL346_05070: hypothetical protein [K11530; EC 5.3.1.32]
  AL346_15205: autoinducer synthesis protein [K18096; EC 2.3.1.228, 2.3.1.229, 2.3.1.-]
  AL346_16885: autoinducer synthase [K18096; EC 2.3.1.228, 2.3.1.229, 2.3.1.-]
  AL346_15210: hypothetical protein [K18098]
  AL346_10490: conjugal transfer protein TrbB [K20527; EC 7.4.2.8]
  AL346_15375: conjugal transfer protein TrbB [K20527; EC 7.4.2.8]
  AL346_10485: conjugal transfer protein TrbC [K20528]
  AL346_15370: conjugal transfer protein TrbC [K20528]
  AL346_10480: conjugal transfer protein [K20529]
  AL346_15365: conjugal transfer protein [K20529]
  AL346_10475: conjugal transfer protein TrbE [K20530; EC 7.4.2.8]
  AL346_15360: conjugal transfer protein TrbE [K20530; EC 7.4.2.8]
  AL346_10470: conjugal transfer protein TrbJ [K20266]
  AL346_15355: conjugal transfer protein TrbJ [K20266]
  AL346_10460: conjugal transfer protein TrbL [K07344]
  AL346_15345: conjugal transfer protein TrbL [K07344]
  AL346_10455: conjugal transfer protein TrbF [K20531]
  AL346_15340: conjugal transfer protein TrbF [K20531]
  AL346_10450: conjugal transfer protein TrbG [K20532]
  AL346_15335: conjugal transfer protein TrbG [K20532]
  AL346_10445: conjugal transfer protein TraI [K20533]
  AL346_15330: conjugal transfer protein TraI [K20533]
  AL346_05230: branched-chain amino acid ABC transporter substrate-binding protein [K02055]
  AL346_10895: ABC transporter substrate-binding protein [K02055]
  AL346_12465: spermidine/putrescine ABC transporter substrate-binding protein [K02055]
  AL346_15985: ABC transporter substrate-binding protein [K02055]
  AL346_18360: spermidine/putrescine ABC transporter substrate-binding protein [K02055]
  AL346_21380: ABC transporter substrate-binding protein [K02055]
  AL346_21975: ABC transporter substrate-binding protein [K02055]
  AL346_23415: ABC transporter substrate-binding protein [K02055]
  AL346_05245: ABC transporter permease [K02053]
  AL346_10900: ABC transporter permease [K02053]
  AL346_10905: ABC transporter permease [K02053]
  AL346_12450: polyamine ABC transporter permease [K02053]
  AL346_15980: ABC transporter permease [K02053]
  AL346_18340: ABC transporter permease [K02053]
  AL346_21395: spermidine/putrescine ABC transporter permease [K02053]
  AL346_21965: ABC transporter permease [K02053]
  AL346_22525: spermidine/putrescine ABC transporter permease [K02053]
  AL346_23425: ABC transporter permease [K02053]
  AL346_05240: ABC transporter permease [K02054]
  AL346_12455: ABC transporter permease [K02054]
  AL346_15975: ABC transporter permease [K02054]
  AL346_18335: ABC transporter permease [K02054]
  AL346_21390: ABC transporter permease [K02054]
  AL346_23420: ABC transporter permease [K02054]
  AL346_05235: ABC transporter ATP-binding protein [K02052]
  AL346_10910: ABC transporter ATP-binding protein [K02052]
  AL346_12460: spermidine/putrescine ABC transporter ATPase [K02052]
  AL346_18330: spermidine/putrescine ABC transporter ATPase [K02052]
  AL346_21385: ABC transporter ATP-binding protein [K02052]
  AL346_21970: ABC transporter [K02052]
  AL346_23410: spermidine/putrescine ABC transporter ATPase [K02052]
  AL346_01075: amino acid ABC transporter substrate-binding protein [K01999]
  AL346_02725: ABC transporter [K01999]
  AL346_02865: amino acid ABC transporter substrate-binding protein [K01999]
  AL346_03435: ABC transporter permease [K01999]
  AL346_04730: amino acid-binding protein [K01999]
  AL346_05190: branched-chain amino acid ABC transporter substrate-binding protein [K01999]
  AL346_05195: branched-chain amino acid ABC transporter substrate-binding protein [K01999]
  AL346_07290: ABC transporter substrate-binding protein [K01999]
  AL346_08565: amino acid ABC transporter substrate-binding protein [K01999]
  AL346_10275: ABC transporter substrate-binding protein [K01999]
  AL346_11985: ABC transporter substrate-binding protein [K01999]
  AL346_12515: amino acid ABC transporter substrate-binding protein [K01999]
  AL346_20690: ABC transporter substrate-binding protein [K01999]
  AL346_21165: ABC transporter permease [K01999]
  AL346_22475: branched-chain amino acid ABC transporter substrate-binding protein [K01999]
  AL346_01050: branched-chain amino acid transporter permease subunit LivH [K01997]
  AL346_02730: branched-chain amino acid transporter permease subunit LivH [K01997]
  AL346_02860: branched-chain amino acid ABC transporter permease [K01997]
  AL346_03445: ABC transporter permease [K01997]
  AL346_04725: branched-chain amino acid ABC transporter permease [K01997]
  AL346_05210: branched-chain amino acid ABC transporter permease [K01997]
  AL346_08560: ABC transporter permease [K01997]
  AL346_10270: ABC transporter permease [K01997]
  AL346_11990: ABC transporter permease [K01997]
  AL346_12505: ABC transporter permease [K01997]
  AL346_16565: hypothetical protein [K01997]
  AL346_20695: ABC transporter permease [K01997]
  AL346_21160: ABC transporter permease [K01997]
  AL346_22480: ABC transporter permease [K01997]
  AL346_01055: ABC transporter permease [K01998]
  AL346_02720: ABC transporter permease [K01998]
  AL346_02855: branched-chain amino acid ABC transporter permease [K01998]
  AL346_03440: ABC transporter permease [K01998]
  AL346_04720: branched-chain amino acid ABC transporter ATP-binding protein [K01995]
  AL346_05205: branched-chain amino acid ABC transporter [K01995]
  AL346_08555: ABC transporter permease [K01998]
  AL346_10265: ABC transporter permease [K01998]
  AL346_11995: ABC transporter [K01995]
  AL346_12510: ABC transporter permease [K01998]
  AL346_20700: ABC transporter permease [K01998]
  AL346_21155: ABC transporter permease [K01998]
  AL346_01060: branched-chain amino acid ABC transporter ATP-binding protein [K01995]
  AL346_02850: ABC transporter [K01995]
  AL346_03450: ABC transporter [K01995]
  AL346_07300: ABC transporter [K01995]
  AL346_08550: branched-chain amino acid ABC transporter ATPase [K01995]
  AL346_10260: branched-chain amino acid ABC transporter substrate-binding protein [K01995]
  AL346_12500: ABC transporter [K01995]
  AL346_20705: branched-chain amino acid ABC transporter substrate-binding protein [K01995]
  AL346_21175: amino acid ABC transporter ATP-binding protein [K01995]
  AL346_22490: ABC transporter ATP-binding protein [K01995]
  AL346_01065: ABC transporter ATP-binding protein [K01996]
  livF (AL346_02845): leucine/isoleucine/valine transporter ATP-binding subunit [K01996]
  AL346_03430: branched-chain amino acid ABC transporter ATP-binding protein [K01996]
  livF (AL346_04715): leucine/isoleucine/valine transporter ATP-binding subunit [K01996]
  livF (AL346_05200): leucine/isoleucine/valine transporter ATP-binding subunit [K01996]
  AL346_07305: ABC transporter [K01996]
  AL346_08545: branched-chain amino acid ABC transporter ATP-binding protein [K01996]
  AL346_10255: ABC transporter ATP-binding protein [K01996]
  AL346_12520: branched-chain amino acid ABC transporter ATP-binding protein [K01996]
  AL346_20710: ABC transporter ATP-binding protein [K01996]
  AL346_21170: histidinol dehydrogenase [K01996]
  AL346_22495: ABC transporter ATP-binding protein [K01996]
  AL346_02245: long-chain fatty acid--CoA ligase [K01897; EC 6.2.1.3]
  AL346_03455: long-chain fatty acid--CoA ligase [K01897; EC 6.2.1.3]
  AL346_12525: long-chain fatty acid--CoA ligase [K01897; EC 6.2.1.3]
  AL346_03460: Crp/Fnr family transcriptional regulator [K10914]
  AL346_10405: Crp/Fnr family transcriptional regulator [K10914]
  AL346_15075: cyclic nucleotide-binding protein [K10914]
  AL346_08340: hypothetical protein [K09823]
  AL346_02740: GTP cyclohydrolase [K01497; EC 3.5.4.25]
  AL346_02745: deaminase [K11752; EC 3.5.4.26, 1.1.1.193]
  AL346_16605: 5-amino-6-(5-phosphoribosylamino)uracil reductase [K11752; EC 3.5.4.26, 1.1.1.193]
  AL346_05315: hypothetical protein [K09936]
  AL346_10095: hypothetical protein [K09936]
  AL346_06200: ABC transporter substrate-binding protein [K15580]
  AL346_06205: ABC transporter [K15581]
  AL346_06210: peptide ABC transporter permease [K15582]
  AL346_06215: microcin ABC transporter ATP-binding protein [K10823]
  AL346_03975: ABC transporter substrate-binding protein [K02035]
  AL346_05400: ABC transporter substrate-binding protein [K02035]
  AL346_07990: ABC transporter substrate-binding protein [K02035]
  AL346_09900: peptide ABC transporter [K02035]
  AL346_10070: oligopeptide ABC transporter substrate-binding protein [K02035]
  AL346_13660: ABC transporter substrate-binding protein [K02035]
  AL346_15780: ABC transporter substrate-binding protein [K02035]
  AL346_16955: peptide ABC transporter substrate-binding protein [K02035]
  AL346_17030: peptide ABC transporter substrate-binding protein [K02035]
  AL346_20325: ABC transporter substrate-binding protein [K02035]
  AL346_21625: ABC transporter substrate-binding protein [K02035]
  AL346_21775: peptide ABC transporter substrate-binding protein [K02035]
  AL346_22615: peptide ABC transporter substrate-binding protein [K02035]
  AL346_22630: peptide ABC transporter substrate-binding protein [K02035]
  AL346_23045: ABC transporter substrate-binding protein [K02035]
  AL346_23115: ABC transporter substrate-binding protein [K02035]
  AL346_24335: ABC transporter substrate-binding protein [K02035]
  AL346_03980: peptide ABC transporter permease [K02033]
  AL346_05395: ABC transporter permease [K02033]
  AL346_07995: ABC transporter permease [K02033]
  AL346_09895: peptide ABC transporter [K02033]
  AL346_10055: ABC transporter permease [K02033]
  AL346_13655: ABC transporter permease [K02033]
  AL346_15775: peptide ABC transporter permease [K02033]
  AL346_16950: ABC transporter permease [K02033]
  AL346_17025: ABC transporter permease [K02033]
  AL346_20320: peptide ABC transporter [K02033]
  AL346_21630: ABC transporter permease [K02033]
  AL346_21780: ABC transporter permease [K02033]
  AL346_22635: peptide ABC transporter [K02033]
  AL346_23040: ABC transporter permease [K02033]
  AL346_23110: glutathione ABC transporter permease [K02033]
  AL346_24325: ABC transporter permease [K02033]
  AL346_03985: D-ala-D-ala transporter subunit [K02034]
  AL346_05390: ABC transporter permease [K02034]
  AL346_08000: ABC transporter permease [K02034]
  AL346_09890: peptide ABC transporter permease [K02034]
  AL346_10060: peptide ABC transporter permease [K02034]
  AL346_13650: peptide ABC transporter permease [K02034]
  AL346_15770: peptide ABC transporter permease [K02034]
  AL346_16945: peptide ABC transporter permease [K02034]
  AL346_17020: peptide ABC transporter permease [K02034]
  AL346_20315: peptide ABC transporter permease [K02034]
  AL346_21635: ABC transporter permease [K02034]
  AL346_21785: ABC transporter permease [K02034]
  AL346_22640: peptide ABC transporter permease [K02034]
  AL346_23035: DNA-directed RNA polymerase subunit alpha [K02034]
  AL346_23105: glutathione ABC transporter permease [K02034]
  AL346_24330: ABC transporter permease [K02034]
  AL346_03990: peptide ABC transporter ATP-binding protein [K02031]
  AL346_05385: ABC transporter ATP-binding protein [K02031]
  AL346_08005: methionine ABC transporter ATP-binding protein [K02031]
  dppD (AL346_09885): peptide ABC transporter ATP-binding protein [K02031]
  AL346_10085: hypothetical protein [K02031]
  AL346_13645: peptide ABC transporter substrate-binding protein [K02031]
  AL346_15765: ABC transporter ATP-binding protein [K02031]
  AL346_16960: ABC transporter ATP-binding protein [K02031]
  AL346_17015: methionine ABC transporter ATP-binding protein [K02031]
  AL346_20310: hypothetical protein [K02031]
  dppD (AL346_21645): peptide ABC transporter ATP-binding protein [K02031]
  AL346_21790: ABC transporter ATP-binding protein [K02031]
  AL346_23030: ABC transporter [K02031]
  AL346_23120: peptide ABC transporter ATP-binding protein [K02031]
  AL346_24345: ABC transporter ATP-binding protein [K02031]
  AL346_03995: ABC transporter [K02032]
  AL346_08010: ABC transporter ATP-binding protein [K02032]
  AL346_09880: peptide ABC transporter ATP-binding protein [K02032]
  AL346_10080: peptide ABC transporter ATP-binding protein [K02032]
  AL346_13640: ABC transporter ATP-binding protein [K02032]
  AL346_17010: peptide ABC transporter ATP-binding protein [K02032]
  AL346_21640: peptide ABC transporter ATPase [K02032]
  AL346_11360: tagatose-bisphosphate aldolase [K01635; EC 4.1.2.40]
  AL346_08250: insertase [K03217]
  AL346_00645: preprotein translocase subunit SecE [K03073]
  AL346_17855: preprotein translocase subunit SecG [K03075]
  AL346_00465: preprotein translocase subunit SecY [K03076]
  AL346_19635: preprotein translocase subunit YajC [K03210]
  AL346_07500: preprotein translocase subunit SecA [K03070; EC 7.4.2.8]
  AL346_07670: preprotein translocase subunit SecB [K03071]
  AL346_11705: RNA-binding protein [K03106; EC 3.6.5.4]
